MapMan bin: RNA biosynthesis > organelle machinery > RNA polymerase activities > plastid-encoded RNA polymerase (PEP) complex > regulatory co-factor components > component TAC9
Species: Oryza sativa ssp. indica
Database: MapMan bin assignment (PLAZA 5.0)
Identifier: 15.6.1.2.3.3
Parent bin: RNA biosynthesis > organelle machinery > RNA polymerase activities > plastid-encoded RNA polymerase (PEP) complex > regulatory co-factor components

Genes assigned to this bin (1):
- OsR498G0102699200.01
